Glycerophospholipid metabolism in Bacillus licheniformis ERR2230107 (part 1 of 2)
Subsystem of AGORA2 Bacillus licheniformis ERR2230107, a genome-scale metabolic model of Bacillus licheniformis ERR2230107, version 2.01. It holds 179 reactions and 28 genes.

1. anteisoheptadecanoyl-UDP-glucosyltransferase (monoglucosyl) (AIHDUDPMG)
   1,2-Dianteisoheptadecanoyl-sn-glycerol + UDPglucose ⇌ H+ + Monoglucosyl-1,2 dianteisoheptadecanoylglycerol + UDP  (cytosol)
   Genes: ERR2230107.contigs.RAST.CDS.1163 or ERR2230107.contigs.RAST.CDS.3014

2. anteisoheptadecanoyl-UDP-glucosyltransferase (diglucosyl) (AIHDUPDG)
   Monoglucosyl-1,2 dianteisoheptadecanoylglycerol + UDPglucose ⇌ Diglucosyl-1,2 dianteisoheptadecanoylglycerol + H+ + UDP  (cytosol)
   Genes: ERR2230107.contigs.RAST.CDS.1163 or ERR2230107.contigs.RAST.CDS.3014

3. 14-methyl-hexa-decanoyl-ACP[acyl-carrier-protein] transferase (AIHPDCOATA), EC 2.3.1.180
   14-methyl-hexa-decanoyl-ACP + CoA ⇌ acyl carrier protein + fa12coa,Anteiso-C17:0 CoA Anteisoheptadecanoyl-CoA  (cytosol)
   Genes: ERR2230107.contigs.RAST.CDS.4533

4. 2-methylbutanoyl-CoA[acyl-carrier-protein] transferase (2MBCOATA), EC 2.3.1.180
   2-methylbutanoyl-CoA(4-) + acyl carrier protein ⇌ 2-methylbutanoyl-ACP,2-methylbutyryl-ACP + CoA  (cytosol)
   Genes: ERR2230107.contigs.RAST.CDS.4533

5. 12-methyl-tetra-decanoyl-ACP[acyl-carrier-protein] transferase (AIPDCOATA), EC 2.3.1.180
   12-methyl-tetra-decanoyl-ACP + CoA ⇌ acyl carrier protein + fa4coa,Anteiso-C15:0 CoA Anteisopentadecanoyl-CoA  (cytosol)
   Genes: ERR2230107.contigs.RAST.CDS.4533

6. 2-methylpropionyl-CoA[acyl-carrier-protein] transferase (IBCOATA), EC 2.3.1.180
   acyl carrier protein + isobutyryl-CoA(4-) ⇌ 2-methylpropionyl-ACP,isobutyryl-ACP + CoA  (cytosol)
   Genes: ERR2230107.contigs.RAST.CDS.4533

7. 14-methyl-pentadecanoyl-ACP[acyl-carrier-protein] transferase (IHDCOATA), EC 2.3.1.180
   14-methyl-pentadecanoyl-ACP + CoA ⇌ acyl carrier protein + fa6coa,Iso-C16:0 CoA Isohexadecanoyl-CoA  (cytosol)
   Genes: ERR2230107.contigs.RAST.CDS.4533

8. 15-methyl-hexa-decanoyl-ACP[acyl-carrier-protein] transferase (IHPDCOATA), EC 2.3.1.180
   15-methyl-hexa-decanoyl-ACP + CoA ⇌ acyl carrier protein + fa11coa, Iso-C17:0 CoA Isoheptadecanoyl-CoA  (cytosol)
   Genes: ERR2230107.contigs.RAST.CDS.4533

9. 13-methyl-tetra-decanoyl-ACP[acyl-carrier-protein] transferase (IPDCOATA), EC 2.3.1.180
   13-methyl-tetra-decanoyl-ACP + CoA ⇌ acyl carrier protein + fa3coa,Iso-C15:0 CoA Isopentadecanoyl-CoA  (cytosol)
   Genes: ERR2230107.contigs.RAST.CDS.4533

10. 12-methyl-tridecanoyl-ACP[acyl-carrier-protein] transferase (ITDCOATA), EC 2.3.1.180
   12-methyl-tridecanoyl-ACP + CoA ⇌ acyl carrier protein + fa1coa,Iso-C14:0 CoA Isotetradecanoyl-CoA  (cytosol)
   Genes: ERR2230107.contigs.RAST.CDS.4533

11. 3-methylbutanoyl-CoA[acyl-carrier-protein] transferase (IVCOATA), EC 2.3.1.180
   acyl carrier protein + Isovaleryl-CoA ⇌ 3-methylbutanoyl-ACP,isovaleryl-ACP + CoA  (cytosol)
   Genes: ERR2230107.contigs.RAST.CDS.4533

12. hexadecanoyl-ACP[acyl-carrier-protein] transferase (PMTCOATA), EC 2.3.1.180
   CoA + Palmitoyl-ACP (n-C16:0ACP) ⇌ acyl carrier protein + Palmitoyl-CoA (n-C16:0CoA)  (cytosol)
   Genes: ERR2230107.contigs.RAST.CDS.4533

13. stearyl-ACP[acyl-carrier-protein] transferase (STCOATA), EC 2.3.1.180
   CoA + Octadecanoyl-ACP (n-C18:0ACP) ⇌ acyl carrier protein + Stearoyl-CoA (n-C18:0CoA)  (cytosol)
   Genes: ERR2230107.contigs.RAST.CDS.4533

14. tetradecanoyl-ACP[acyl-carrier-protein] transferase (TDCOATA), EC 2.3.1.180
   CoA + Myristoyl-ACP (n-C14:0ACP) ⇌ acyl carrier protein + Tetradecanoyl-CoA (n-C14:0CoA)  (cytosol)
   Genes: ERR2230107.contigs.RAST.CDS.4533

15. myristoyl-1-acylglycerol-3-phosphate O-acyltransferase (ACOAAGPAT140), EC 2.3.1.51
   1-tetradecanoyl-sn-glycerol 3-phosphate + Tetradecanoyl-CoA (n-C14:0CoA) → CoA + 1,2-ditetradecanoyl-sn-glycerol 3-phosphate  (cytosol)
   Genes: ERR2230107.contigs.RAST.CDS.3813

16. CDP-diacylglycerol synthetase (n-C14:0) (DASYN140), EC 2.7.7.41
   CTP + H+ + 1,2-ditetradecanoyl-sn-glycerol 3-phosphate → CDP-1,2-ditetradecanoylglycerol + Diphosphate  (cytosol)
   Genes: ERR2230107.contigs.RAST.CDS.4597

17. Phosphatidylglycerol synthase (n-C14:0) (PGSA140), EC 2.7.8.5
   CDP-1,2-ditetradecanoylglycerol + Glycerol 3-phosphate → CMP + H+ + Phosphatidylglycerophosphate (ditetradecanoyl, n-C14:0)  (cytosol)
   Genes: ERR2230107.contigs.RAST.CDS.4641

18. Phosphatidylserine syntase (n-C14:0) (PSSA140), EC 2.7.8.8
   CDP-1,2-ditetradecanoylglycerol + L-serine → CMP + H+ + phosphatidylserine (ditetradecanoyl, n-C14:0)  (cytosol)
   Genes: ERR2230107.contigs.RAST.CDS.1115

19. Phosphatidylserine decarboxylase (n-C14:0) (PSD140), EC 4.1.1.65
   H+ + phosphatidylserine (ditetradecanoyl, n-C14:0) → CO2 + phosphatidylethanolamine (ditetradecanoyl, n-C14:0)  (cytosol)
   Genes: ERR2230107.contigs.RAST.CDS.1113

20. stearoyl-1-acylglycerol-3-phosphate O-acyltransferase (ACOAAGPAT180), EC 2.3.1.51
   1-octadecanoyl-sn-glycerol 3-phosphate + Stearoyl-CoA (n-C18:0CoA) → CoA + 1,2-dioctadecanoyl-sn-glycerol 3-phosphate  (cytosol)
   Genes: ERR2230107.contigs.RAST.CDS.3813

21. CDP-diacylglycerol synthetase (n-C18:0) (DASYN180), EC 2.7.7.41
   CTP + H+ + 1,2-dioctadecanoyl-sn-glycerol 3-phosphate → CDP-1,2-dioctadecanoylglycerol + Diphosphate  (cytosol)
   Genes: ERR2230107.contigs.RAST.CDS.4597

22. Phosphatidylglycerol synthase (n-C18:0) (PGSA180), EC 2.7.8.5
   CDP-1,2-dioctadecanoylglycerol + Glycerol 3-phosphate → CMP + H+ + Phosphatidylglycerophosphate (dioctadecanoyl, n-C18:0)  (cytosol)
   Genes: ERR2230107.contigs.RAST.CDS.4641

23. phosphatidylglycerol phosphate phosphatase (n-C18:0) (PGPP180), EC 3.1.3.27
   H2O + Phosphatidylglycerophosphate (dioctadecanoyl, n-C18:0) → Phosphatidylglycerol (dioctadecanoyl, n-C18:0) + phosphate  (cytosol)

24. stearoyl-cardiolipin synthase (CLPNS180), EC 2.7.8.-
   2 Phosphatidylglycerol (dioctadecanoyl, n-C18:0) ⇌ cardiolipin (tetraoctadecanoyl, n-C18:0) + Glycerol  (cytosol)
   Genes: ERR2230107.contigs.RAST.CDS.3541 or ERR2230107.contigs.RAST.CDS.2694 or ERR2230107.contigs.RAST.CDS.3622

25. myristoyl-cardiolipin synthase (CLPNS140), EC 2.7.8.-
   2 Phosphatidylglycerol (ditetradecanoyl, n-C14:0) ⇌ cardiolipin (tetratetradecanoyl, n-C14:0) + Glycerol  (cytosol)
   Genes: ERR2230107.contigs.RAST.CDS.3622 or ERR2230107.contigs.RAST.CDS.3541 or ERR2230107.contigs.RAST.CDS.2694

26. palmitoyl-cardiolipin synthase (CLPNS160), EC 2.7.8.-
   2 Phosphatidylglycerol (dihexadecanoyl, n-C16:0) ⇌ cardiolipin (tetrahexadecanoyl, n-C16:0) + Glycerol  (cytosol)
   Genes: ERR2230107.contigs.RAST.CDS.3541 or ERR2230107.contigs.RAST.CDS.2694 or ERR2230107.contigs.RAST.CDS.3622

27. anteisopentadecanoyl-cardiolipin synthase (CLPNSAI15), EC 2.7.8.-
   2 Phosphatidylglycerol (12-methyl-tetradecanoyl, anteiso-C15) ⇌ cardiolipin (12-methyl-tetradecanoyl, anteiso-C15) + Glycerol  (cytosol)
   Genes: ERR2230107.contigs.RAST.CDS.3541 or ERR2230107.contigs.RAST.CDS.2694 or ERR2230107.contigs.RAST.CDS.3622

28. anteisoheptadecanoyl-cardiolipin synthase (CLPNSAI17), EC 2.7.8.-
   2 Phosphatidylglycerol (14-methyl-hexadecanoyl, anteiso-C17) ⇌ cardiolipin (14-methyl-hexadecanoyl, anteiso-C17) + Glycerol  (cytosol)
   Genes: ERR2230107.contigs.RAST.CDS.3622 or ERR2230107.contigs.RAST.CDS.2694 or ERR2230107.contigs.RAST.CDS.3541

29. isotetradecanoyl-cardiolipin synthase (CLPNSI14), EC 2.7.8.-
   2 Phosphatidylglycerol (12-methyltridecanoyl, iso-C14) ⇌ cardiolipin (12-methyl-tridecanoyl, iso-C14) + Glycerol  (cytosol)
   Genes: ERR2230107.contigs.RAST.CDS.2694 or ERR2230107.contigs.RAST.CDS.3541 or ERR2230107.contigs.RAST.CDS.3622

30. isopentadecanoyl-cardiolipin synthase (CLPNSI15), EC 2.7.8.-
   2 Phosphatidylglycerol (13-methyltetradecanoyl, iso-C15) ⇌ cardiolipin (13-methyl-tetradecanoyl, iso-C15) + Glycerol  (cytosol)
   Genes: ERR2230107.contigs.RAST.CDS.2694 or ERR2230107.contigs.RAST.CDS.3541 or ERR2230107.contigs.RAST.CDS.3622

31. isohexadecanoyl-cardiolipin synthase (CLPNSI16), EC 2.7.8.-
   2 Phosphatidylglycerol (14-methylpentadecanoyl, iso-C16) ⇌ cardiolipin (14-methyl-pentadecanoyl, iso-C16) + Glycerol  (cytosol)
   Genes: ERR2230107.contigs.RAST.CDS.3541 or ERR2230107.contigs.RAST.CDS.2694 or ERR2230107.contigs.RAST.CDS.3622

32. isoheptadecanoyl-cardiolipin synthase (CLPNSI17), EC 2.7.8.-
   2 Phosphatidylglycerol (15-methyl-hexadecanoyl, iso-C17) ⇌ cardiolipin (15-methyl-hexadecanoyl, iso-C17) + Glycerol  (cytosol)
   Genes: ERR2230107.contigs.RAST.CDS.3622 or ERR2230107.contigs.RAST.CDS.2694 or ERR2230107.contigs.RAST.CDS.3541

33. Glycerol dehydrogenase (GLYCDx), EC 1.1.1.6
   Glycerol + NAD+ → glycerone + H+ + NADH  (cytosol)
   Genes: ERR2230107.contigs.RAST.CDS.687 or ERR2230107.contigs.RAST.CDS.508

34. Glycerol Kinase (GLYK), EC 2.7.1.30
   ATP + Glycerol → ADP + Glycerol 3-phosphate + H+  (cytosol)
   Genes: ERR2230107.contigs.RAST.CDS.312

35. glycerol-3-phosphate acyltransferase (C12:0) (G3PAT120), EC 2.3.1.15
   Dodecanoyl-ACP (n-C12:0ACP) + Glycerol 3-phosphate → 1-acyl-sn-glycerol 3-phosphate(2-) + acyl carrier protein  (cytosol)
   Genes: ERR2230107.contigs.RAST.CDS.4532 and ERR2230107.contigs.RAST.CDS.1909

36. 1-tetradecanoyl-sn-glycerol 3-phosphate O-acyltransferase (n-C12:0) (AGPAT120), EC 2.3.1.51
   1-acyl-sn-glycerol 3-phosphate(2-) + Dodecanoyl-ACP (n-C12:0ACP) → acyl carrier protein + 1,2-didodecanoyl-sn-glycerol 3-phosphate  (cytosol)
   Genes: ERR2230107.contigs.RAST.CDS.3813

37. CDP-diacylglycerol synthetase (n-C12:0) (DASYN120), EC 2.7.7.41
   CTP + H+ + 1,2-didodecanoyl-sn-glycerol 3-phosphate → CDP-1,2-didodecanoylglycerol + Diphosphate  (cytosol)
   Genes: ERR2230107.contigs.RAST.CDS.4597

38. Phosphatidylglycerol synthase (n-C12:0) (PGSA120), EC 2.7.8.5
   CDP-1,2-didodecanoylglycerol + Glycerol 3-phosphate → CMP + H+ + Phosphatidylglycerophosphate (didodecanoyl, n-C12:0)  (cytosol)
   Genes: ERR2230107.contigs.RAST.CDS.4641

39. Phosphatidylserine syntase (n-C12:0) (PSSA120), EC 2.7.8.8
   CDP-1,2-didodecanoylglycerol + L-serine → CMP + H+ + phosphatidylserine (didodecanoyl, n-C12:0)  (cytosol)
   Genes: ERR2230107.contigs.RAST.CDS.1115

40. Phosphatidylserine decarboxylase (n-C12:0) (PSD120), EC 4.1.1.65
   H+ + phosphatidylserine (didodecanoyl, n-C12:0) → CO2 + phosphatidylethanolamine (didodecanoyl, n-C12:0)  (cytosol)
   Genes: ERR2230107.contigs.RAST.CDS.1113

41. Lysophospholipase L1 (2-acylglycerophosphotidate, n-C12:0) (LPLIPAL1A120), EC 3.1.1.5
   1-acyl-sn-glycerol 3-phosphate(2-) + H2O → laurate + Glycerol 3-phosphate + H+  (cytosol)
   Genes: ERR2230107.contigs.RAST.CDS.1394

42. glycerol-3-phosphate acyltransferase (C14:0) (G3PAT140), EC 2.3.1.15
   Glycerol 3-phosphate + Myristoyl-ACP (n-C14:0ACP) → 1-tetradecanoyl-sn-glycerol 3-phosphate + acyl carrier protein  (cytosol)
   Genes: ERR2230107.contigs.RAST.CDS.4532 and ERR2230107.contigs.RAST.CDS.1909

43. 1-tetradecanoyl-sn-glycerol 3-phosphate O-acyltransferase (n-C14:0) (AGPAT140), EC 2.3.1.51
   1-tetradecanoyl-sn-glycerol 3-phosphate + Myristoyl-ACP (n-C14:0ACP) → acyl carrier protein + 1,2-ditetradecanoyl-sn-glycerol 3-phosphate  (cytosol)
   Genes: ERR2230107.contigs.RAST.CDS.3813

44. Lysophospholipase L1 (2-acylglycerophosphotidate, n-C14:0) (LPLIPAL1A140), EC 3.1.1.5
   1-tetradecanoyl-sn-glycerol 3-phosphate + H2O → Glycerol 3-phosphate + H+ + tetradecanoate (n-C14:0)  (cytosol)
   Genes: ERR2230107.contigs.RAST.CDS.1394

45. glycerol-3-phosphate acyltransferase (C14:1) (G3PAT141), EC 2.3.1.15
   Glycerol 3-phosphate + cis-tetradec-7-enoyl-[acyl-carrier protein] (n-C14:1) → 1-tetradec-7-enoyl-sn-glycerol 3-phosphate + acyl carrier protein  (cytosol)
   Genes: ERR2230107.contigs.RAST.CDS.4532 and ERR2230107.contigs.RAST.CDS.1909

46. 1-tetradec-7-enoyl-sn-glycerol 3-phosphate O-acyltransferase (n-C14:1) (AGPAT141), EC 2.3.1.51
   1-tetradec-7-enoyl-sn-glycerol 3-phosphate + cis-tetradec-7-enoyl-[acyl-carrier protein] (n-C14:1) → acyl carrier protein + 1,2-ditetradec-7-enoyl-sn-glycerol 3-phosphate  (cytosol)
   Genes: ERR2230107.contigs.RAST.CDS.3813

47. CDP-diacylglycerol synthetase (n-C14:1) (DASYN141), EC 2.7.7.41
   CTP + H+ + 1,2-ditetradec-7-enoyl-sn-glycerol 3-phosphate → CDP-1,2-ditetradec-7-enoylglycerol + Diphosphate  (cytosol)
   Genes: ERR2230107.contigs.RAST.CDS.4597

48. Phosphatidylglycerol synthase (n-C14:1) (PGSA141), EC 2.7.8.5
   CDP-1,2-ditetradec-7-enoylglycerol + Glycerol 3-phosphate → CMP + H+ + Phosphatidylglycerophosphate (ditetradec-7-enoyl, n-C14:1)  (cytosol)
   Genes: ERR2230107.contigs.RAST.CDS.4641

49. Phosphatidylserine syntase (n-C14:1) (PSSA141), EC 2.7.8.8
   CDP-1,2-ditetradec-7-enoylglycerol + L-serine → CMP + H+ + phosphatidylserine (ditetradec-7-enoyl, n-C14:1)  (cytosol)
   Genes: ERR2230107.contigs.RAST.CDS.1115

50. Phosphatidylserine decarboxylase (n-C14:1) (PSD141), EC 4.1.1.65
   H+ + phosphatidylserine (ditetradec-7-enoyl, n-C14:1) → CO2 + phosphatidylethanolamine (ditetradec-7-enoyl, n-C14:1)  (cytosol)
   Genes: ERR2230107.contigs.RAST.CDS.1113

51. Lysophospholipase L1 (2-acylglycerophosphotidate, n-C14:1) (LPLIPAL1A141), EC 3.1.1.5
   1-tetradec-7-enoyl-sn-glycerol 3-phosphate + H2O → Glycerol 3-phosphate + H+ + tetradecenoate (n-C14:1)  (cytosol)
   Genes: ERR2230107.contigs.RAST.CDS.1394

52. glycerol-3-phosphate acyltransferase (C16:0) (G3PAT160), EC 2.3.1.15
   Glycerol 3-phosphate + Palmitoyl-ACP (n-C16:0ACP) → 1-hexadecanoyl-sn-glycerol 3-phosphate + acyl carrier protein  (cytosol)
   Genes: ERR2230107.contigs.RAST.CDS.4532 and ERR2230107.contigs.RAST.CDS.1909

53. palmitoyl-1-acylglycerol-3-phosphate O-acyltransferase (ACOAAGPAT160), EC 2.3.1.51
   1-hexadecanoyl-sn-glycerol 3-phosphate + Palmitoyl-CoA (n-C16:0CoA) → CoA + 1,2-dihexadecanoyl-sn-glycerol 3-phosphate  (cytosol)
   Genes: ERR2230107.contigs.RAST.CDS.3813

54. CDP-diacylglycerol synthetase (n-C16:0) (DASYN160), EC 2.7.7.41
   CTP + H+ + 1,2-dihexadecanoyl-sn-glycerol 3-phosphate → CDP-1,2-dihexadecanoylglycerol + Diphosphate  (cytosol)
   Genes: ERR2230107.contigs.RAST.CDS.4597

55. Phosphatidylglycerol synthase (n-C16:0) (PGSA160), EC 2.7.8.5
   CDP-1,2-dihexadecanoylglycerol + Glycerol 3-phosphate → CMP + H+ + Phosphatidylglycerophosphate (dihexadecanoyl, n-C16:0)  (cytosol)
   Genes: ERR2230107.contigs.RAST.CDS.4641

56. Phosphatidylserine syntase (n-C16:0) (PSSA160), EC 2.7.8.8
   CDP-1,2-dihexadecanoylglycerol + L-serine → CMP + H+ + phosphatidylserine (dihexadecanoyl, n-C16:0)  (cytosol)
   Genes: ERR2230107.contigs.RAST.CDS.1115

57. Phosphatidylserine decarboxylase (n-C16:0) (PSD160), EC 4.1.1.65
   H+ + phosphatidylserine (dihexadecanoyl, n-C16:0) → CO2 + phosphatidylethanolamine (dihexadecanoyl, n-C16:0)  (cytosol)
   Genes: ERR2230107.contigs.RAST.CDS.1113

58. 1-hexadecanoyl-sn-glycerol 3-phosphate O-acyltransferase (n-C16:0) (AGPAT160), EC 2.3.1.51
   1-hexadecanoyl-sn-glycerol 3-phosphate + Palmitoyl-ACP (n-C16:0ACP) → acyl carrier protein + 1,2-dihexadecanoyl-sn-glycerol 3-phosphate  (cytosol)
   Genes: ERR2230107.contigs.RAST.CDS.3813

59. Lysophospholipase L1 (2-acylglycerophosphotidate, n-C16:0) (LPLIPAL1A160), EC 3.1.1.5
   1-hexadecanoyl-sn-glycerol 3-phosphate + H2O → Glycerol 3-phosphate + H+ + Hexadecanoate (n-C16:0)  (cytosol)
   Genes: ERR2230107.contigs.RAST.CDS.1394

60. glycerol-3-phosphate acyltransferase (C16:1) (G3PAT161), EC 2.3.1.15
   Glycerol 3-phosphate + cis-hexadec-9-enoyl-[acyl-carrier protein] (n-C16:1) → 1-hexadec-9-enoyl-sn-glycerol 3-phosphate + acyl carrier protein  (cytosol)
   Genes: ERR2230107.contigs.RAST.CDS.1909 and ERR2230107.contigs.RAST.CDS.4532

61. 1-hexadec-7-enoyl-sn-glycerol 3-phosphate O-acyltransferase (n-C16:1) (AGPAT161), EC 2.3.1.51
   1-hexadec-9-enoyl-sn-glycerol 3-phosphate + cis-hexadec-9-enoyl-[acyl-carrier protein] (n-C16:1) → acyl carrier protein + 1,2-dihexadec-9-enoyl-sn-glycerol 3-phosphate  (cytosol)
   Genes: ERR2230107.contigs.RAST.CDS.3813

62. CDP-diacylglycerol synthetase (n-C16:1) (DASYN161), EC 2.7.7.41
   CTP + H+ + 1,2-dihexadec-9-enoyl-sn-glycerol 3-phosphate → CDP-1,2-dihexadec-9-enoylglycerol + Diphosphate  (cytosol)
   Genes: ERR2230107.contigs.RAST.CDS.4597

63. Phosphatidylglycerol synthase (n-C16:1) (PGSA161), EC 2.7.8.5
   CDP-1,2-dihexadec-9-enoylglycerol + Glycerol 3-phosphate → CMP + H+ + Phosphatidylglycerophosphate (dihexadec-9-enoyl, n-C16:1)  (cytosol)
   Genes: ERR2230107.contigs.RAST.CDS.4641

64. Phosphatidylserine syntase (n-C16:1) (PSSA161), EC 2.7.8.8
   CDP-1,2-dihexadec-9-enoylglycerol + L-serine → CMP + H+ + phosphatidylserine (dihexadec-9-enoyl, n-C16:1)  (cytosol)
   Genes: ERR2230107.contigs.RAST.CDS.1115

65. Phosphatidylserine decarboxylase (n-C16:1) (PSD161), EC 4.1.1.65
   H+ + phosphatidylserine (dihexadec-9-enoyl, n-C16:1) → CO2 + phosphatidylethanolamine (dihexadec-9enoyl, n-C16:1)  (cytosol)
   Genes: ERR2230107.contigs.RAST.CDS.1113

66. Lysophospholipase L1 (2-acylglycerophosphotidate, n-C16:1) (LPLIPAL1A161), EC 3.1.1.5
   1-hexadec-9-enoyl-sn-glycerol 3-phosphate + H2O → Glycerol 3-phosphate + H+ + Hexadecenoate (n-C16:1)  (cytosol)
   Genes: ERR2230107.contigs.RAST.CDS.1394

67. glycerol-3-phosphate acyltransferase (C18:0) (G3PAT180), EC 2.3.1.15
   Glycerol 3-phosphate + Octadecanoyl-ACP (n-C18:0ACP) → 1-octadecanoyl-sn-glycerol 3-phosphate + acyl carrier protein  (cytosol)
   Genes: ERR2230107.contigs.RAST.CDS.1909 and ERR2230107.contigs.RAST.CDS.4532

68. 1-octadecanoyl-sn-glycerol 3-phosphate O-acyltransferase (n-C18:0) (AGPAT180), EC 2.3.1.51
   1-octadecanoyl-sn-glycerol 3-phosphate + Octadecanoyl-ACP (n-C18:0ACP) → acyl carrier protein + 1,2-dioctadecanoyl-sn-glycerol 3-phosphate  (cytosol)
   Genes: ERR2230107.contigs.RAST.CDS.3813

69. Lysophospholipase L1 (2-acylglycerophosphotidate, n-C18:0) (LPLIPAL1A180), EC 3.1.1.5
   1-octadecanoyl-sn-glycerol 3-phosphate + H2O → Glycerol 3-phosphate + H+ + octadecanoate (n-C18:0)  (cytosol)
   Genes: ERR2230107.contigs.RAST.CDS.1394

70. glycerol-3-phosphate acyltransferase (C18:1) (G3PAT181), EC 2.3.1.15
   Glycerol 3-phosphate + cis-octadec-11-enoyl-[acyl-carrier protein] (n-C18:1) → 1-octadec-11-enoyl-sn-glycerol 3-phosphate + acyl carrier protein  (cytosol)
   Genes: ERR2230107.contigs.RAST.CDS.4532 and ERR2230107.contigs.RAST.CDS.1909

71. 1-octadec-7-enoyl-sn-glycerol 3-phosphate O-acyltransferase (n-C18:1) (AGPAT181), EC 2.3.1.51
   1-octadec-11-enoyl-sn-glycerol 3-phosphate + cis-octadec-11-enoyl-[acyl-carrier protein] (n-C18:1) → acyl carrier protein + 1,2-dioctadec-11-enoyl-sn-glycerol 3-phosphate  (cytosol)
   Genes: ERR2230107.contigs.RAST.CDS.3813

72. CDP-diacylglycerol synthetase (n-C18:1) (DASYN181), EC 2.7.7.41
   CTP + H+ + 1,2-dioctadec-11-enoyl-sn-glycerol 3-phosphate → CDP-1,2-dioctadec-11-enoylglycerol + Diphosphate  (cytosol)
   Genes: ERR2230107.contigs.RAST.CDS.4597

73. Phosphatidylglycerol synthase (n-C18:1) (PGSA181), EC 2.7.8.5
   CDP-1,2-dioctadec-11-enoylglycerol + Glycerol 3-phosphate → CMP + H+ + Phosphatidylglycerophosphate (dioctadec-11-enoyl, n-C18:1)  (cytosol)
   Genes: ERR2230107.contigs.RAST.CDS.4641

74. Phosphatidylserine syntase (n-C18:1) (PSSA181), EC 2.7.8.8
   CDP-1,2-dioctadec-11-enoylglycerol + L-serine → CMP + H+ + phosphatidylserine (dioctadec-11-enoyl, n-C18:1)  (cytosol)
   Genes: ERR2230107.contigs.RAST.CDS.1115

75. Phosphatidylserine decarboxylase (n-C18:1) (PSD181), EC 4.1.1.65
   H+ + phosphatidylserine (dioctadec-11-enoyl, n-C18:1) → CO2 + phosphatidylethanolamine (dioctadec-11-enoyl, n-C18:1)  (cytosol)
   Genes: ERR2230107.contigs.RAST.CDS.1113

76. Lysophospholipase L1 (2-acylglycerophosphotidate, n-C18:1) (LPLIPAL1A181), EC 3.1.1.5
   1-octadec-11-enoyl-sn-glycerol 3-phosphate + H2O → Glycerol 3-phosphate + H+ + octadecenoate (n-C18:1)  (cytosol)
   Genes: ERR2230107.contigs.RAST.CDS.1394

77. anteisopentadecanoyl-glycerol-3-phosphate O-acyltransferase (G3PATAI15), EC 2.3.1.15
   fa4coa,Anteiso-C15:0 CoA Anteisopentadecanoyl-CoA + Glycerol 3-phosphate + H+ → 1-anteisopentadecanoyl-sn-glycerol 3-phosphate (12-methyl-tetradecanoyl, anteiso-C15) + CoA  (cytosol)
   Genes: ERR2230107.contigs.RAST.CDS.4532 and ERR2230107.contigs.RAST.CDS.1909

78. anteisopentadecanoyl-1-acylglycerol-3-phosphate O-acyltransferase (ACOAAGPATAI15), EC 2.3.1.51
   1-anteisopentadecanoyl-sn-glycerol 3-phosphate (12-methyl-tetradecanoyl, anteiso-C15) + fa4coa,Anteiso-C15:0 CoA Anteisopentadecanoyl-CoA → CoA + H+ + 1,2-dianteisopentadecanoyl-sn-glycerol 3-phosphate (12-methyl-tetradecanoyl, anteiso-C15)  (cytosol)
   Genes: ERR2230107.contigs.RAST.CDS.3813

79. anteisopentadecanoyl-phosphatidate cytidylyltransferase (DASYNAI15), EC 2.7.7.41
   CTP + H+ + 1,2-dianteisopentadecanoyl-sn-glycerol 3-phosphate (12-methyl-tetradecanoyl, anteiso-C15) → CDP-1,2-dianteisopentadecanoylglycerol (12-methyl-tetradecanoyl, anteiso-C15) + Diphosphate  (cytosol)
   Genes: ERR2230107.contigs.RAST.CDS.4597

80. anteisopentadecanoyl-CDPdiacylglycerolsn-glycerol-3-phosphate 3-phosphatidyltransferase (PGSAAI15), EC 2.7.8.5
   CDP-1,2-dianteisopentadecanoylglycerol (12-methyl-tetradecanoyl, anteiso-C15) + Glycerol 3-phosphate → CMP + H+ + Phosphatidylglycerophosphate (12-methyl-tetradecanoyl, anteiso-C15)  (cytosol)
   Genes: ERR2230107.contigs.RAST.CDS.4641

81. anteisopentadecanoyl-CDPdiacylglycerol-serine O-phosphatidyltransferase (PSSAAI15), EC 2.7.8.8
   CDP-1,2-dianteisopentadecanoylglycerol (12-methyl-tetradecanoyl, anteiso-C15) + L-serine → CMP + H+ + Phosphatidylserine (12-methyl-tetradecanoyl, anteiso-C15)  (cytosol)
   Genes: ERR2230107.contigs.RAST.CDS.1115

82. anteisopentadecanoyl-phosphatidylserine decarboxylase (PSDAI15), EC 4.1.1.65
   H+ + Phosphatidylserine (12-methyl-tetradecanoyl, anteiso-C15) → CO2 + Phosphatidylethanolamine (12-methyl-tetradecanoyl, anteiso-C15)  (cytosol)
   Genes: ERR2230107.contigs.RAST.CDS.1113

83. anteisoheptadecanoyl-glycerol-3-phosphate O-acyltransferase (G3PATAI17), EC 2.3.1.15
   fa12coa,Anteiso-C17:0 CoA Anteisoheptadecanoyl-CoA + Glycerol 3-phosphate → 1-anteisoheptadecanoyl-sn-glycerol 3-phosphate (14-methyl-hexadecanoyl, anteiso-C17) + CoA  (cytosol)
   Genes: ERR2230107.contigs.RAST.CDS.4532 and ERR2230107.contigs.RAST.CDS.1909

84. anteisoheptadecanoyl-1-acylglycerol-3-phosphate O-acyltransferase (ACOAAGPATAI17), EC 2.3.1.51
   1-anteisoheptadecanoyl-sn-glycerol 3-phosphate (14-methyl-hexadecanoyl, anteiso-C17) + fa12coa,Anteiso-C17:0 CoA Anteisoheptadecanoyl-CoA → CoA + 1,2-dianteisoheptadecanoyl-sn-glycerol 3-phosphate (14-methyl-hexadecanoyl, anteiso-C17)  (cytosol)
   Genes: ERR2230107.contigs.RAST.CDS.3813

85. anteisoheptadecanoyl-phosphatidate cytidylyltransferase (DASYNAI17), EC 2.7.7.41
   CTP + H+ + 1,2-dianteisoheptadecanoyl-sn-glycerol 3-phosphate (14-methyl-hexadecanoyl, anteiso-C17) → CDP-1,2-dianteisoheptadecanoylglycerol (14-methyl-hexadecanoyl, anteiso-C17) + Diphosphate  (cytosol)
   Genes: ERR2230107.contigs.RAST.CDS.4597

86. anteisoheptadecanoyl-CDPdiacylglycerolsn-glycerol-3-phosphate 3-phosphatidyltransferase (PGSAAI17), EC 2.7.8.5
   CDP-1,2-dianteisoheptadecanoylglycerol (14-methyl-hexadecanoyl, anteiso-C17) + Glycerol 3-phosphate → CMP + H+ + Phosphatidylglycerophosphate (14-methyl-hexadecanoyl, anteiso-C17)  (cytosol)
   Genes: ERR2230107.contigs.RAST.CDS.4641

87. anteisoheptadecanoyl-Phosphatidylglycerophosphate phosphohydrolase (PGPPAI17), EC 3.1.3.27
   H2O + Phosphatidylglycerophosphate (14-methyl-hexadecanoyl, anteiso-C17) → Phosphatidylglycerol (14-methyl-hexadecanoyl, anteiso-C17) + phosphate  (cytosol)

88. anteisoheptadecanoyl-CDPdiacylglycerol-serine O-phosphatidyltransferase (PSSAAI17), EC 2.7.8.8
   CDP-1,2-dianteisoheptadecanoylglycerol (14-methyl-hexadecanoyl, anteiso-C17) + L-serine → CMP + H+ + Phosphatidylserine (14-methyl-hexadecanoyl, anteiso-C17)  (cytosol)
   Genes: ERR2230107.contigs.RAST.CDS.1115

89. anteisoheptadecanoyl-phosphatidylserine decarboxylase (PSDAI17), EC 4.1.1.65
   H+ + Phosphatidylserine (14-methyl-hexadecanoyl, anteiso-C17) → CO2 + Phosphatidylethanolamine (14-methyl-hexadecanoyl, anteiso-C17)  (cytosol)
   Genes: ERR2230107.contigs.RAST.CDS.1113

90. isotetradecanoyl-glycerol-3-phosphate O-acyltransferase (G3PATI14), EC 2.3.1.15
   Glycerol 3-phosphate + H+ + fa1coa,Iso-C14:0 CoA Isotetradecanoyl-CoA → 1-isotetradecanoyl-sn-glycerol 3-phosphate (12-methyl-tridecanoyl, iso-C14) + CoA  (cytosol)
   Genes: ERR2230107.contigs.RAST.CDS.4532 and ERR2230107.contigs.RAST.CDS.1909